Chromatin organisation > post-translational histone modification > histone acetylation > NuA4 histone acetyltransferase complex > TINTIN module > methylation reader component MRG
Lolium perenne, MapMan bin assignment (PLAZA 5.0)

Identifier: 12.3.1.1.3.2
Parent bin: Chromatin organisation > post-translational histone modification > histone acetylation > NuA4 histone acetyltransferase complex > TINTIN module

Genes assigned to this bin (1):
- V3.Lp_chr2_0G1584
